Organism: Rhodoferax koreensis. Proteins placed by automatic annotation (unreviewed entries).

Sub-pathway: iminoaspartate from L-aspartate (dehydrogenase route)
Step 1 of 1: aspartate dehydrogenase (EC 1.4.1.21). Genes: nadX (RD110_02340, A0A1P8JR43)
  L-aspartate + NAD(+) + H2O = oxaloacetate + NH4(+) + NADH + H(+) [RHEA:11788]
  L-aspartate + NADP(+) + H2O = oxaloacetate + NH4(+) + NADPH + H(+) [RHEA:11784]

Sub-pathway: iminoaspartate from L-aspartate (oxidase route)
Step 1 of 1: L-aspartate oxidase (EC 1.4.3.16). Genes: RD110_18815 (A0A1P8JZ25)
  L-aspartate + O2 = iminosuccinate + H2O2 [RHEA:25876]

Sub-pathway: nicotinate D-ribonucleotide from nicotinate
Step 1 of 1: nicotinate phosphoribosyltransferase (EC 6.3.4.21). Genes: pncB (RD110_16325, A0A1P8JY00)
  5-phospho-alpha-D-ribose 1-diphosphate + nicotinate + ATP + H2O = nicotinate beta-D-ribonucleotide + ADP + phosphate + diphosphate [RHEA:36163]

Sub-pathway: quinolinate from L-kynurenine
Step 2 of 3: kynureninase (EC 3.7.1.3). Genes: kynU (RD110_19845, A0A1P8JZL1)
  3-hydroxy-L-kynurenine + H2O = 3-hydroxyanthranilate + L-alanine + H(+) [RHEA:25143]
  L-kynurenine + H2O = anthranilate + L-alanine + H(+) [RHEA:16813]
Step 3 of 3: 3-hydroxyanthranilate 3,4-dioxygenase (EC 1.13.11.6). Genes: nbaC (RD110_02345, A0A1P8JR10)
  3-hydroxyanthranilate + O2 = (2Z,4Z)-2-amino-3-carboxymuconate 6-semialdehyde [RHEA:17953]

Sub-pathway: quinolinate from iminoaspartate
Step 1 of 1: quinolinate synthase (EC 2.5.1.72). Genes: RD110_18820 (A0A1P8JZ32)
  iminosuccinate + dihydroxyacetone phosphate = quinolinate + phosphate + 2 H2O + H(+) [RHEA:25888]

Sub-pathway: nicotinate D-ribonucleotide from quinolinate
Step 1 of 1: nicotinate-nucleotide diphosphorylase (carboxylating) (EC 2.4.2.19). Genes: RD110_18825 (A0A1P8JZ22)
  nicotinate beta-D-ribonucleotide + CO2 + diphosphate = quinolinate + 5-phospho-alpha-D-ribose 1-diphosphate + 2 H(+) [RHEA:12733]

Sub-pathway: deamido-NAD(+) from nicotinate D-ribonucleotide
Step 1 of 1: nicotinate-nucleotide adenylyltransferase (EC 2.7.7.18). Genes: nadD (RD110_13570, A0A1P8JWJ1)
  nicotinate beta-D-ribonucleotide + ATP + H(+) = deamido-NAD(+) + diphosphate [RHEA:22860]

Sub-pathway: NAD(+) from deamido-NAD(+) (L-Gln route)
Step 1 of 1: NAD(+) synthase (glutamine-hydrolyzing) (EC 6.3.5.1). Genes: nadE (RD110_14250, A0A1P8JWU1)
  deamido-NAD(+) + L-glutamine + ATP + H2O = L-glutamate + AMP + diphosphate + NAD(+) + H(+) [RHEA:24384]

Pathway: NAD(+) biosynthesis (cofactor biosynthesis) in Rhodoferax koreensis.
